# RNA biosynthesis > RNA polymerase II-dependent transcription > transcription co-activation > MEDIATOR complex > tail module > component MED14

Organism: Durio zibethinus
Source: MapMan bin assignment (PLAZA 5.0)

Genes assigned to this bin (2):
- Duzib128G1785
- Duzib177G1152

Identifier: 15.3.4.4.3.4
Parent bin: RNA biosynthesis > RNA polymerase II-dependent transcription > transcription co-activation > MEDIATOR complex > tail module
